Valine, leucine, and isoleucine metabolism in Algoriphagus zhangzhouensis DSM 25035
Subsystem of EMBL GEMs Algoriphagus zhangzhouensis DSM 25035, a genome-scale metabolic model of Algoriphagus zhangzhouensis DSM 25035. It holds 19 reactions and 16 genes.
The model file names no subsystems; reactions are grouped by the subsystem or pathway that their identifiers have in BiGG, VMH, KEGG or MetaCyc, so a group may be only a fragment of its pathway.

- H2O + (S)-3-Hydroxyisobutyryl-CoA → CoA + H+ + 3-Hydroxy-2-methylpropanoate in the cytosol. 3-hydroxyisobutyryl-CoA hydrolase (EC 3.1.2.4), no gene assigned.
- H+ + 2 Pyruvate → (S)-2-Acetolactate + CO2 in the cytosol. Acetolactate synthase (EC 2.2.1.6), encoded by WP_073573484.1 and WP_073573485.1.
- (R)-2,3-Dihydroxy-3-methylbutanoate + NADP+ ⇌ (S)-2-Acetolactate + H+ + NADPH in the cytosol. Ketol-acid reductoisomerase (2,3-dihydroxy-3-methylbutanoate) (EC 1.1.1.86), no gene assigned.
- O2 + 2 Isobutyryl-CoA → 2 H2O + 2 2-Methylprop-2-enoyl-CoA in the cytosol. Acyl CoA dehydrogenase  isobutyryl CoA (EC 1.3.99.2), encoded by WP_073571466.1 or WP_073572730.1.
- (R)-2,3-Dihydroxy-3-methylbutanoate → 3-Methyl-2-oxobutanoate + H2O in the cytosol. Dihydroxy-acid dehydratase (2,3-dihydroxy-3-methylbutanoate) (EC 4.2.1.9), encoded by WP_073571101.1 or WP_073571584.1 or WP_073573220.1.
- 3-Methyl-2-oxobutanoate + Acetyl-CoA + H2O → 3-Carboxy-3-hydroxy-4-methylpentanoate + CoA + H+ in the cytosol. 2-isopropylmalate synthase (EC 2.3.3.13), encoded by WP_073573222.1 or WP_073573225.1.
- 2-Isopropylmaleate + H2O ⇌ 3-Carboxy-3-hydroxy-4-methylpentanoate in the cytosol. 2-isopropylmalate hydratase (EC 4.2.1.33), encoded by WP_073573223.1 or (WP_073573223.1 and WP_073573224.1).
- H2O + NAD+ + L-Valine ⇌ 3-Methyl-2-oxobutanoate + H+ + NADH + Ammonium in the cytosol. Valine dehydrogenase (EC 1.4.1.23, 1.4.1.9), encoded by WP_073572536.1.
- 2-Oxoglutarate + L-Valine ⇌ 3-Methyl-2-oxobutanoate + L-Glutamate in the cytosol. Valine transaminase (EC 2.6.1.6), encoded by WP_073569910.1 or WP_073573615.1.
- 2-Oxoglutarate + L-Isoleucine ⇌ (S)-3-Methyl-2-oxopentanoate + L-Glutamate in the cytosol. Isoleucine transaminase (EC 2.6.1.42), encoded by WP_073569910.1 or WP_073573615.1.
- 2-Oxoglutarate + L-Leucine ⇌ 4-Methyl-2-oxopentanoate + L-Glutamate in the cytosol. Leucine transaminase (EC 2.6.1.67), encoded by WP_073569910.1 or WP_073573615.1.
- H2O + L-Leucine + NAD+ ⇌ 4-Methyl-2-oxopentanoate + H+ + NADH + Ammonium in the cytosol. L leucine dehydrogenase (EC 1.4.1.9), encoded by WP_073572536.1.
- 3-Carboxy-2-hydroxy-4-methylpentanoate + NAD+ → 3-Carboxy-4-methyl-2-oxopentanoate + H+ + NADH in the cytosol. 3-isopropylmalate dehydrogenase (EC 1.1.1.85), encoded by WP_073573226.1.
- 3-Carboxy-4-methyl-2-oxopentanoate + H+ → 4-Methyl-2-oxopentanoate + CO2 in the cytosol. 2-Oxo-4-methyl-3-carboxypentanoate decarboxylation (EC 1.1.1.85), encoded by WP_073573226.1 (can also be spontaneous).
- 3-Carboxy-2-hydroxy-4-methylpentanoate ⇌ 2-Isopropylmaleate + H2O in the cytosol. 3-isopropylmalate dehydratase (EC 4.2.1.33), encoded by WP_073573223.1 or (WP_073573223.1 and WP_073573224.1).
- L-Threonine → 2-Oxobutanoate + Ammonium in the cytosol. L-threonine deaminase (EC 4.3.1.19), encoded by WP_073571348.1.
- 2-Oxobutanoate + H+ + Pyruvate → (S)-2-Aceto-2-hydroxybutanoate + CO2 in the cytosol. 2-aceto-2-hydroxybutanoate synthase (EC 2.2.1.6), encoded by WP_073573484.1 and WP_073573485.1.
- (S)-2-Aceto-2-hydroxybutanoate + H+ + NADPH ⇌ (R)-2,3-Dihydroxy-3-methylpentanoate + NADP+ in the cytosol. Ketol-acid reductoisomerase (2-Acetolactate) (EC 1.1.1.86), no gene assigned.
- (R)-2,3-Dihydroxy-3-methylpentanoate → (S)-3-Methyl-2-oxopentanoate + H2O in the cytosol. Dihydroxy-acid dehydratase (2,3-dihydroxy-3-methylpentanoate) (EC 4.2.1.9), encoded by WP_073571101.1 or WP_073571584.1 or WP_073573220.1.